Pathway: Vibrio cholerae infection - Microbulbifer hydrolyticus
KEGG pathway mhyd05110
Organism: Microbulbifer hydrolyticus (Prokaryotes > Bacteria > other Gammaproteobacteria > Microbulbifer)
The steps and any description are KEGG's general ones. This genome's genes are matched to them by orthology.
Class: Human Diseases > Infectious disease: bacterial

Cholera toxin (CTX) is one of the main virulence factors of Vibrio cholerae. Once secreted, CTX B-chain (CTXB) binds to ganglioside GM1 on the surface of the host's cells. After binding takes place, the entire CTX complex is carried from plasma membrane (PM) to endoplasmic reticulum (ER). In the ER, the A-chain (CTXA) is recognized by protein disulfide isomerase (PDI), unfolded, and delivered to the membrane where the membrane-associated ER-oxidase, Ero1, oxidizes PDI to release the CTXA into the protein-conducting channel, Sec61. CTXA is then retro-translocated to the cytosol and induces water and electrolyte secretion by increasing cAMP levels via adenylate cyclase (AC) to exert toxicity. Other than CTX, Vibrio cholerae generates several toxins that are perilous to eukaryotic cells. Zonula occludens toxin (ZOT) causes tight junction disruption through protein kinase C-dependent actin polymerization. RTX toxin (RtxA) causes actin depolymerization by covalently cross-linking actin monomers into dimers, trimers, and higher multimers. Vibrio cholerae cytolysin (VCC) is an important pore-forming toxin. The assembly of VCC anion channels in cells cause vacuolization and lysis.

## Genes
- GTQ55_10450: peptidase [K08604; EC 3.4.24.25]
